Betaine biosynthesis via choline pathway in Phytophthora nicotianae P1569

Class: Amine and polyamine biosynthesis. Proteins placed by automatic annotation (unreviewed entries).

Sub-pathway: betaine aldehyde from choline (cytochrome c reductase route)
Step 1 of 1: choline dehydrogenase (EC 1.1.99.1). Genes: F443_15206 (V9EL02)
  choline + A = betaine aldehyde + AH2 [RHEA:17433]
